MapMan bin: RNA biosynthesis > transcriptional regulation > NIN-like  transcription factor superfamily > transcription factor (NLP)
Species: Lolium perenne
Database: MapMan bin assignment (PLAZA 5.0)
Identifier: 15.5.6.2
Parent bin: RNA biosynthesis > transcriptional regulation > NIN-like  transcription factor superfamily

Genes assigned to this bin (7):
- V3.Lp_chr1_0G5960
- V3.Lp_chr2_0G17438
- V3.Lp_chr3_0G7078
- V3.Lp_chr4_0G10390
- V3.Lp_chr4_0G27196
- V3.Lp_chr5_0G18090
- V3.Lp_chr6_0G1408
